N-acetylneuraminate degradation in Paludifilum halophilum

Class: Amino-sugar metabolism. Proteins placed by automatic annotation (unreviewed entries).

Sub-pathway: D-fructose 6-phosphate from N-acetylneuraminate
Step 5 of 5: glucosamine-6-phosphate deaminase (EC 3.5.99.6). Genes: nagB (CHM34_09480, A0A235B5W6)
  alpha-D-glucosamine 6-phosphate + H2O = beta-D-fructose 6-phosphate + NH4(+) [RHEA:12172]
